Glutamate degradation

Organism: Lolium perenne
Source: Plant Reactome R-LPR-1119458; GO: GABA shunt (GO:0006540)

Inferred computationally, by protein orthology, from the curated rice pathway; names of forms and residue numbers follow that pathway's proteins.

Part of: Amino acid catabolism

Steps in order:

1. Formation of GABA
L-Glu => CO2 + GABA
Takes place in: cytosol
Catalysed by: GAD, glutamate decarboxylase activity (EC 4.1.1.15)
Where:
  L-Glu = L-glutamate(1-)
  GABA = gamma-aminobutyric acid zwitterion
  GAD = any of LOC127318415, LOC127293122, KYUSg_chr4.43022, KYUSg_chr2.38995
Next: step 2

2. Formation of succinic semialdehyde
GABA + PYR => L-Ala + SUCCSA
Takes place in: mitochondrial matrix
Catalysed by: GABA-T [mitochondrion], 4-aminobutyrate:pyruvate transaminase activity (EC 2.6.1.96)
Where:
  PYR = pyruvate
  L-Ala = L-alanine zwitterion
  SUCCSA = 4-oxobutanoate
  GABA-T = any of KYUSg_chr2.47681, KYUSg_chr7.20685
Next: step 3

3. Formation of succinate
H2O + NAD+ [mitochondrial matrix] + SUCCSA [mitochondrial matrix] => SUCCA [mitochondrial matrix] + NADH [mitochondrial matrix]
Catalysed by: KYUSg_chr6.25523 [mitochondrion], succinate-semialdehyde dehydrogenase (NAD+) activity (EC 1.2.1.24)
Where:
  SUCCA = succinate(2-)

Members (7): KYUSg_chr2.38995, KYUSg_chr2.47681, KYUSg_chr4.43022, KYUSg_chr6.25523, KYUSg_chr7.20685, LOC127293122, LOC127318415